L-methionine biosynthesis via de novo pathway in Hyaloscypha bicolor E

Class: Amino-acid biosynthesis. Proteins placed by automatic annotation (unreviewed entries).

Sub-pathway: L-homoserine from L-aspartate
Step 3 of 3: homoserine dehydrogenase (EC 1.1.1.3). Genes: K444DRAFT_633212 (A0A2J6SY28)
  L-homoserine + NADP(+) = L-aspartate 4-semialdehyde + NADPH + H(+) [RHEA:15761]

Not placed at a step:
Other members. Genes: K444DRAFT_633652 (A0A2J6SXM5)
